# Lysine biosynthesis - Saccharothrix sp. 6-C
KEGG pathway sacx00300
Organism: Saccharothrix sp. 6-C (Prokaryotes > Bacteria > Actinomycetota > Saccharothrix)
Derived from the reference map by orthology, which does not show that the pathway is active here.
Only part of this genome's gene assignments is listed here.
Class: Metabolism > Amino acid metabolism

Reactions:
  2-Oxoadipate <=> L-2-Aminoadipate. L-2-Aminoadipate + 2-Oxoglutarate <=> 2-Oxoadipate + L-Glutamate (R01939, EC 2.6.1.39). Catalysed by 2-aminoadipate transaminase: IOD16_36550.
  L-Aspartate 4-semialdehyde => (2S,4S)-4-Hydroxy-2,3,4,5-tetrahydrodipicolinate. L-Aspartate 4-semialdehyde + Pyruvate <=> (2S,4S)-4-Hydroxy-2,3,4,5-tetrahydrodipicolinate + H2O (R10147, EC 4.3.3.7). Catalysed by 4-hydroxy-tetrahydrodipicolinate synthase: dapA (IOD16_28820).
  meso-2,6-Diaminoheptanedioate => L-Lysine. meso-2,6-Diaminoheptanedioate <=> L-Lysine + CO2 (R00451, EC 4.1.1.20). Catalysed by diaminopimelate decarboxylase: lysA (IOD16_30760).
  2,3,4,5-Tetrahydrodipicolinate => N-Succinyl-2-L-amino-6-oxoheptanedioate. Succinyl-CoA + 2,3,4,5-Tetrahydrodipicolinate + H2O <=> CoA + N-Succinyl-2-L-amino-6-oxoheptanedioate (R04365, EC 2.3.1.117). Catalysed by 2,3,4,5-tetrahydropyridine-2,6-dicarboxylate N-succinyltransferase: dapD (IOD16_01225).

Modules complete in this genome:
  Lysine biosynthesis, succinyl-DAP pathway, aspartate => lysine (M00016)
